beta-Lactam resistance - Corynebacterium appendicis
KEGG pathway capp01501
Organism: Corynebacterium appendicis (Prokaryotes > Bacteria > Actinomycetota > Corynebacterium)
Projected from a reference pathway through KEGG orthologs, so not all of it need apply to this organism.
Class: Human Diseases > Drug resistance: antimicrobial

The beta-lactam antibiotics are the most widely used group of antibiotics, which exert their effect by interfering with the structural crosslinking of peptidoglycans in bacterial cell walls. Over the past decades, a rapid increase in the number of beta-lactam-resistant clinical isolates is observed. Bacterial resistance to beta-lactam antibiotics can be achieved by any of the following strategies: producing inactivating enzymes called beta-lactamases, altering the beta-lactam targets of penicillin-binding proteins (PBPs), reducing transport of beta-lactams into the periplasmic space via changes in porins, and using the mechanisms for exclusion of beta-lactams by way of efflux pumps. Resistance may result from intrinsic properties of organisms, through gene mutations, and through plasmid- and transposon-specified genes.

Interactions and regulation (reference wiring, genes placed by orthology)
- beta-Lactam antibiotics inhibits pbpB.

Genes
- nagZ (CAPP_10435): Beta-hexosaminidase [K01207; EC 3.2.1.52]
- pbpB (CAPP_07930): Penicillin-binding protein PbpB [K03587; EC 3.4.16.4]
